Organism: Secale cereale
Source: MapMan bin assignment (PLAZA 5.0)

Genes assigned to this bin (3):
- GWHGASIY012239
- GWHGASIY027433
- GWHGASIY042462

MapMan bin: Coenzyme metabolism > chlorophyll metabolism > chlorophyll catabolism > PAO-phyllobilin pathway > magnesium dechelatase (SGR)
Identifier: 7.13.2.5.1
Parent bin: Coenzyme metabolism > chlorophyll metabolism > chlorophyll catabolism > PAO-phyllobilin pathway
